Pathway: Glycolysis / Gluconeogenesis - Roseobacter fucihabitans
KEGG pathway rfu00010
Organism: Roseobacter fucihabitans (Prokaryotes > Bacteria > Alphaproteobacteria > Roseobacter)
The steps and any description are KEGG's general ones. This genome's genes are matched to them by orthology.
Class: Metabolism > Carbohydrate metabolism

Gluconeogenesis, oxaloacetate => fructose-6P (module M00003, complete in this genome)
1. Oxaloacetate => Phosphoenolpyruvate. ATP + Oxaloacetate <=> ADP + Phosphoenolpyruvate + CO2 (R00341, EC 4.1.1.49). Catalysed by phosphoenolpyruvate carboxykinase (ATP): pckA (ROLI_004900).
2. Phosphoenolpyruvate <=> 2-Phospho-D-glycerate. 2-Phospho-D-glycerate <=> Phosphoenolpyruvate + H2O (R00658, EC 4.2.1.11). Catalysed by enolase 1/2/3: eno (ROLI_019260).
3. 2-Phospho-D-glycerate <=> 3-Phospho-D-glycerate (R01518, EC 5.4.2.12). Catalysed by 2,3-bisphosphoglycerate-independent phosphoglycerate mutase: gpmI (ROLI_039960).
4. 3-Phospho-D-glycerate <=> 3-Phospho-D-glyceroyl phosphate. ATP + 3-Phospho-D-glycerate <=> ADP + 3-Phospho-D-glyceroyl phosphate (R01512, EC 2.7.2.3). Catalysed by phosphoglycerate kinase: pgk (ROLI_010970).
5. 3-Phospho-D-glyceroyl phosphate <=> D-Glyceraldehyde 3-phosphate. D-Glyceraldehyde 3-phosphate + Orthophosphate + NAD+ <=> 3-Phospho-D-glyceroyl phosphate + NADH + H+ (R01061, EC 1.2.1.12). Catalysed by glyceraldehyde 3-phosphate dehydrogenase (phosphorylating): gapA (ROLI_017170), gap (ROLI_024180), gap1 (ROLI_024190).
6. D-Glyceraldehyde 3-phosphate <=> Glycerone phosphate (R01015, EC 5.3.1.1). Catalysed by triosephosphate isomerase (TIM): tpiA (ROLI_019940).
7. Glycerone phosphate + D-Glyceraldehyde 3-phosphate <=> D-Fructose 1,6-bisphosphate. D-Fructose 1,6-bisphosphate <=> Glycerone phosphate + D-Glyceraldehyde 3-phosphate (R01068, EC 4.1.2.13). Catalysed by fructose-bisphosphate aldolase, class I: fda (ROLI_023800); fructose-bisphosphate aldolase, class II: fbaA (ROLI_015920).
8. D-Fructose 1,6-bisphosphate => D-Fructose 6-phosphate. D-Fructose 1,6-bisphosphate + H2O <=> D-Fructose 6-phosphate + Orthophosphate (R00762, EC 3.1.3.11). Catalysed by fructose-1,6-bisphosphatase II / sedoheptulose-1,7-bisphosphatase: glpX (ROLI_012850).

Pyruvate oxidation, pyruvate => acetyl-CoA (module M00307, complete in this genome)
1. Pyruvate + Thiamin diphosphate => 2-(alpha-Hydroxyethyl)thiamine diphosphate. Pyruvate + Thiamin diphosphate <=> 2-(alpha-Hydroxyethyl)thiamine diphosphate + CO2 (R00014, EC 1.2.4.1). Catalysed by pyruvate dehydrogenase E1 component subunit alpha: acoA (ROLI_010950); pyruvate dehydrogenase E1 component subunit beta: dxs_2 (ROLI_010940); pyruvate dehydrogenase E1 component: aceE_1 (ROLI_026870), aceE_2 (ROLI_042560).
2. 2-(alpha-Hydroxyethyl)thiamine diphosphate + Enzyme N6-(lipoyl)lysine <=> [Dihydrolipoyllysine-residue acetyltransferase] S-acetyldihydrolipoyllysine + Thiamin diphosphate (R03270, EC 1.2.4.1). Catalysed by pyruvate dehydrogenase E1 component subunit alpha: acoA; pyruvate dehydrogenase E1 component subunit beta: dxs_2; pyruvate dehydrogenase E1 component: aceE_1, aceE_2.
3. [Dihydrolipoyllysine-residue acetyltransferase] S-acetyldihydrolipoyllysine <=> Acetyl-CoA + Enzyme N6-(dihydrolipoyl)lysine. Acetyl-CoA + Enzyme N6-(dihydrolipoyl)lysine <=> CoA + [Dihydrolipoyllysine-residue acetyltransferase] S-acetyldihydrolipoyllysine (R02569, EC 2.3.1.12). Catalysed by pyruvate dehydrogenase E2 component (dihydrolipoyllysine-residue acetyltransferase): pdhC (ROLI_010930), aceF (ROLI_026860).
* Alternative to steps 1-3: Pyruvate => Acetyl-CoA. Pyruvate + CoA + NAD+ <=> Acetyl-CoA + CO2 + NADH + H+ (R00209, EC 1.2.1.104). Catalysed by pyruvate dehydrogenase E1 component subunit alpha: acoA; pyruvate dehydrogenase E1 component subunit beta: dxs_2; pyruvate dehydrogenase E1 component: aceE_1, aceE_2; dihydrolipoyl dehydrogenase: lpd3 (ROLI_007740), lpd (ROLI_024290), lpdA (ROLI_026850); pyruvate dehydrogenase E2 component (dihydrolipoyllysine-residue acetyltransferase): pdhC, aceF.
4. Enzyme N6-(dihydrolipoyl)lysine <=> Enzyme N6-(lipoyl)lysine. Enzyme N6-(dihydrolipoyl)lysine + NAD+ <=> Enzyme N6-(lipoyl)lysine + NADH + H+ (R07618, EC 1.8.1.4). Catalysed by dihydrolipoyl dehydrogenase: lpd3, lpd, lpdA.

Glycolysis (Embden-Meyerhof pathway), glucose => pyruvate (module M00001, partly present)
1. alpha-D-Glucose => alpha-D-Glucose 6-phosphate. ATP + alpha-D-Glucose <=> ADP + alpha-D-Glucose 6-phosphate (R01786, EC 2.7.1.2). Catalysed by glucokinase: glk (ROLI_017360).
2. alpha-D-Glucose 6-phosphate <=> D-Fructose 6-phosphate (R13199, EC 5.3.1.9). Catalysed by glucose-6-phosphate isomerase: pgi (ROLI_021330).
3. D-Fructose 6-phosphate => D-Fructose 1,6-bisphosphate. Reaction R00756 or R05805. No gene is listed for this step.
4. D-Fructose 1,6-bisphosphate <=> Glycerone phosphate + D-Glyceraldehyde 3-phosphate. Reaction R01068 (fda, fbaA), as in step 7 of module M00003.
5. Glycerone phosphate <=> D-Glyceraldehyde 3-phosphate. Reaction R01015 (tpiA), as in step 6 of module M00003.
6. D-Glyceraldehyde 3-phosphate <=> 3-Phospho-D-glyceroyl phosphate. Reaction R01061 (gapA, gap, gap1), as in step 5 of module M00003.
7. 3-Phospho-D-glyceroyl phosphate <=> 3-Phospho-D-glycerate. Reaction R01512 (pgk), as in step 4 of module M00003.
8. 3-Phospho-D-glycerate <=> 2-Phospho-D-glycerate. Reaction R01518 (gpmI), as in step 3 of module M00003.
9. 2-Phospho-D-glycerate <=> Phosphoenolpyruvate. Reaction R00658 (eno), as in step 2 of module M00003.
10. Phosphoenolpyruvate => Pyruvate. ATP + Pyruvate <=> ADP + Phosphoenolpyruvate (R00200, EC 2.7.1.40). Catalysed by pyruvate kinase: ttuE (ROLI_003080).

Further reactions
* alpha-D-Glucose <=> beta-D-Glucose (R01602, EC 5.1.3.3). Catalysed by aldose 1-epimerase: galM (ROLI_019630).
* beta-D-Glucose => beta-D-Glucose 6-phosphate. ATP + beta-D-Glucose <=> ADP + beta-D-Glucose 6-phosphate (R01600, EC 2.7.1.2). Catalysed by glucokinase: glk.
* alpha-D-Glucose 6-phosphate <=> beta-D-Glucose 6-phosphate (R02739, EC 5.3.1.9). Catalysed by glucose-6-phosphate isomerase: pgi.
* alpha-D-Glucose 6-phosphate <=> beta-D-Fructose 6-phosphate (R02740, EC 5.3.1.9). Catalysed by glucose-6-phosphate isomerase: pgi.
* Pyruvate <=> Phosphoenolpyruvate. ATP + Pyruvate + Orthophosphate <=> AMP + Phosphoenolpyruvate + Diphosphate (R00206, EC 2.7.9.1). Catalysed by pyruvate, orthophosphate dikinase: ppdK (ROLI_008590).
* Acetate => Acetyl-CoA. ATP + Acetate + CoA <=> AMP + Diphosphate + Acetyl-CoA (R00235, EC 6.2.1.1). Catalysed by acetyl-CoA synthetase: acsA_1 (ROLI_028390).
* Acetaldehyde <=> Acetate. Acetaldehyde + NAD+ + H2O <=> Acetate + NADH + H+ (R00710, EC 1.2.1.3). Catalysed by aldehyde dehydrogenase (NAD+): ald_2 (ROLI_003660), betB_1 (ROLI_003940), puuC_1 (ROLI_010250).
* Ethanol <=> Acetaldehyde. Ethanol + NAD+ <=> Acetaldehyde + NADH + H+ (R00754, EC 1.1.1.1). Catalysed by S-(hydroxymethyl)glutathione dehydrogenase / alcohol dehydrogenase: flhA_1 (ROLI_015470), flhA_3 (ROLI_041970).
* D-Glucose 1-phosphate <=> alpha-D-Glucose 6-phosphate (R00959, EC 5.4.2.2). Catalysed by phosphoglucomutase: pgm (ROLI_017270).

Modules complete in this genome
* Glycolysis, core module involving three-carbon compounds (M00002)
* Gluconeogenesis, oxaloacetate => fructose-6P (M00003)
* Pyruvate oxidation, pyruvate => acetyl-CoA (M00307)
